Propanoyl-CoA degradation in Erythrobacter insulae

Class: Metabolic intermediate metabolism. Proteins placed by automatic annotation (unreviewed entries).

Sub-pathway: succinyl-CoA from propanoyl-CoA
Step 1 of 3: propionyl-CoA carboxylase (EC 6.4.1.3). Genes: FGU71_13725 (A0A547P7K0)
  propanoyl-CoA + hydrogencarbonate + ATP = (S)-methylmalonyl-CoA + ADP + phosphate + H(+) [RHEA:23720]
